Hydrogen sulfide biosynthesis in Melampsora larici-populina 98AG31

Class: Sulfur metabolism. Proteins placed by automatic annotation (unreviewed entries).

Sub-pathway: sulfite from sulfate
Step 2 of 3: adenylyl-sulfate kinase (EC 2.7.1.25). Genes: MELLADRAFT_36977 (F4RR21)
  adenosine 5'-phosphosulfate + ATP = 3'-phosphoadenylyl sulfate + ADP + H(+) [RHEA:24152]
